PlantSEED subsystem: Tocopherols and tocotrienols (vitamin E)

Organism: Setaria italica. PlantSEED functional roles with their genes and reactions; genes were assigned by protein similarity to curated Arabidopsis enzymes.

4-hydroxyphenylpyruvate dioxygenase (EC 1.13.11.27)
  genes: Si017217m, Si017353m
  O2 + p-hydroxyphenylpyruvate => CO2 + Homogentisate
Homogentisate phytyltransferase (EC 2.5.1.n8)
  genes: Si006528m, Si006764m
  H+ + Homogentisate + Phytyl diphosphate => CO2 + PPi + 2-Methyl-6-phytylquinol
2-methyl-6-phytyl-1,4-benzoquinone methyltransferase, eukaryotic type
  genes: Si022533m
  S-Adenosyl-L-methionine + 2-Methyl-6-phytylquinol => S-Adenosyl-homocysteine + H+ + 2,3-Dimethyl-5-phytylquinol
2,3-dimethyl-6-phytyl-1,4-benzoquinone cyclase
  genes: Si020026m
  2,3-Dimethyl-5-phytylquinol => gamma-Tocopherol
gamma-tocopherol methyltransferase (EC 2.1.1.95)
  genes: Si017698m
  S-Adenosyl-L-methionine + gamma-Tocopherol <=> S-Adenosyl-homocysteine + H+ + Vitamin E
2-methyl-6-phytyl-1,4-benzoquinone cyclase
  genes: Si020026m
  2-Methyl-6-phytylquinol => delta-Tocopherol
delta-tocopherol methyltransferase (EC 2.1.1.95)
  genes: Si017698m
  S-Adenosyl-L-methionine + delta-Tocopherol => S-Adenosyl-homocysteine + H+ + beta-Tocopherol

Class: Cofactors

MetaCyc pathways covered: vitamin E biosynthesis (tocopherols)